Clusters of the STRING functional association network
Organism: Fusarium kuroshium

FMN-dependent dehydrogenase, and Lactate catabolic process: CDV36_016145 (Uncharacterized protein); CDV36_015161 (Uncharacterized protein); CDV36_015159 (Zn(2)-C6 fungal-type domain-containing protein); CDV36_014724 (Uncharacterized protein); CDV36_013614 (Uncharacterized protein); CDV36_013521 (FMN hydroxy acid dehydrogenase domain-containing protein); CDV36_012879 (FAD-binding PCMH-type domain-containing protein); CDV36_012547 (FMN hydroxy acid dehydrogenase domain-containing protein); CDV36_012514 (FMN hydroxy acid dehydrogenase domain-containing protein); CDV36_012355 (FAD-binding PCMH-type domain-containing protein); CDV36_012094 (Malic enzyme); CDV36_011261 (FMN hydroxy acid dehydrogenase domain-containing protein); CDV36_010688 (FMN hydroxy acid dehydrogenase domain-containing protein); CDV36_010179 (Uncharacterized protein); CDV36_009939 (Uncharacterized protein); CDV36_008469 (FAD-binding PCMH-type domain-containing protein); CDV36_008330 (FAD-binding PCMH-type domain-containing protein); CDV36_008109 (FAD-binding PCMH-type domain-containing protein); CDV36_007520 (Vanillyl-alcohol oxidase); CDV36_004939 (FAD-binding PCMH-type domain-containing protein); CDV36_003691 (FAD-binding PCMH-type domain-containing protein); CDV36_003566 (FMN hydroxy acid dehydrogenase domain-containing protein); CDV36_002945 (Cytochrome b2, mitochondrial); CDV36_002719 (Uncharacterized protein); CDV36_002755 (Uncharacterized protein); CDV36_002056 (FAD-binding PCMH-type domain-containing protein); CDV36_002055 (Uncharacterized protein); CDV36_000411 (FMN hydroxy acid dehydrogenase domain-containing protein); CDV36_000642 (FMN hydroxy acid dehydrogenase domain-containing protein); CDV36_000196 (Uncharacterized protein); CDV36_000078 (Uncharacterized protein)
H4 histone acetyltransferase complex, and Basal transcription factors: CDV36_016512 (Uncharacterized protein); CDV36_016238 (Uncharacterized protein); CDV36_016202 (NET domain-containing protein); CDV36_016196 (Uncharacterized protein); CDV36_016151 (Uncharacterized protein); CDV36_015949 (GFO_IDH_MocA domain-containing protein); CDV36_015306 (RuvB-like helicase); CDV36_015289 (FAD-binding PCMH-type domain-containing protein); CDV36_014578 (Actin-related protein 6); CDV36_014467 (Protein AF-9); CDV36_014342 (SWR1-complex protein 4); CDV36_014238 (Uncharacterized protein); CDV36_014139 (Uncharacterized protein); CDV36_013647 (Uncharacterized protein); CDV36_013490 (RuvB-like helicase); CDV36_013645 (BTP domain-containing protein); CDV36_012169 (Helicase SWR1); CDV36_012536 (FAD-binding PCMH-type domain-containing protein); CDV36_011845 (SWR1-complex protein 5); CDV36_011860 (Uncharacterized protein); CDV36_010470 (Chromatin modification-related protein EAF1); CDV36_010289 (Fido domain-containing protein); CDV36_009892 (Enhancer of polycomb-like protein); CDV36_009593 (Histone acetyltransferase); CDV36_009455 (FAD-binding PCMH-type domain-containing protein); CDV36_009365 (FAD-binding PCMH-type domain-containing protein); CDV36_009199 (Chromatin modification-related protein); CDV36_009154 (Uncharacterized protein); CDV36_008618 (Histone acetyltransferase); CDV36_008612 (MRG domain-containing protein); CDV36_008582 (Uncharacterized protein); CDV36_007980 (Uncharacterized protein); CDV36_007556 (Uncharacterized protein); CDV36_006320 (Uncharacterized protein); CDV36_005890 (Uncharacterized protein); CDV36_005679 (Histone acetyltransferase); CDV36_004887 (Uncharacterized protein); CDV36_004609 (Uncharacterized protein); CDV36_004514 (Uncharacterized protein); CDV36_003704 (C3H1-type domain-containing protein); CDV36_003591 (F-box domain-containing protein); CDV36_003394 (PWWP domain-containing protein); CDV36_000787 (WW domain-containing protein)
Lactate dehydrogenase activity, and FMN-dependent dehydrogenase: CDV36_015161 (Uncharacterized protein); CDV36_015159 (Zn(2)-C6 fungal-type domain-containing protein); CDV36_014724 (Uncharacterized protein); CDV36_013521 (FMN hydroxy acid dehydrogenase domain-containing protein); CDV36_012879 (FAD-binding PCMH-type domain-containing protein); CDV36_012514 (FMN hydroxy acid dehydrogenase domain-containing protein); CDV36_012355 (FAD-binding PCMH-type domain-containing protein); CDV36_011261 (FMN hydroxy acid dehydrogenase domain-containing protein); CDV36_010688 (FMN hydroxy acid dehydrogenase domain-containing protein); CDV36_009939 (Uncharacterized protein); CDV36_008469 (FAD-binding PCMH-type domain-containing protein); CDV36_008330 (FAD-binding PCMH-type domain-containing protein); CDV36_008109 (FAD-binding PCMH-type domain-containing protein); CDV36_007520 (Vanillyl-alcohol oxidase); CDV36_003566 (FMN hydroxy acid dehydrogenase domain-containing protein); CDV36_002945 (Cytochrome b2, mitochondrial); CDV36_002719 (Uncharacterized protein); CDV36_002755 (Uncharacterized protein); CDV36_002055 (Uncharacterized protein); CDV36_000411 (FMN hydroxy acid dehydrogenase domain-containing protein); CDV36_000642 (FMN hydroxy acid dehydrogenase domain-containing protein); CDV36_000196 (Uncharacterized protein); CDV36_000078 (Uncharacterized protein)
Lactate dehydrogenase activity, and L-mandelate/L-lactate dehydrogenase, FMN-binding domain: CDV36_015161 (Uncharacterized protein); CDV36_015159 (Zn(2)-C6 fungal-type domain-containing protein); CDV36_014724 (Uncharacterized protein); CDV36_012879 (FAD-binding PCMH-type domain-containing protein); CDV36_012514 (FMN hydroxy acid dehydrogenase domain-containing protein); CDV36_012355 (FAD-binding PCMH-type domain-containing protein); CDV36_011261 (FMN hydroxy acid dehydrogenase domain-containing protein); CDV36_009939 (Uncharacterized protein); CDV36_008469 (FAD-binding PCMH-type domain-containing protein); CDV36_008330 (FAD-binding PCMH-type domain-containing protein); CDV36_003566 (FMN hydroxy acid dehydrogenase domain-containing protein); CDV36_002945 (Cytochrome b2, mitochondrial); CDV36_002719 (Uncharacterized protein); CDV36_002755 (Uncharacterized protein); CDV36_002055 (Uncharacterized protein); CDV36_000642 (FMN hydroxy acid dehydrogenase domain-containing protein); CDV36_000078 (Uncharacterized protein)
Lactate dehydrogenase activity, and L-mandelate/L-lactate dehydrogenase, FMN-binding domain: CDV36_012879 (FAD-binding PCMH-type domain-containing protein); CDV36_012514 (FMN hydroxy acid dehydrogenase domain-containing protein); CDV36_011261 (FMN hydroxy acid dehydrogenase domain-containing protein); CDV36_009939 (Uncharacterized protein); CDV36_008469 (FAD-binding PCMH-type domain-containing protein); CDV36_008330 (FAD-binding PCMH-type domain-containing protein); CDV36_003566 (FMN hydroxy acid dehydrogenase domain-containing protein); CDV36_002945 (Cytochrome b2, mitochondrial); CDV36_002755 (Uncharacterized protein); CDV36_002055 (Uncharacterized protein); CDV36_000642 (FMN hydroxy acid dehydrogenase domain-containing protein)
Vanillyl-alcohol oxidase, C-terminal subdomain 2, and L-mandelate/L-lactate dehydrogenase, FMN-binding domain: CDV36_012879 (FAD-binding PCMH-type domain-containing protein); CDV36_011261 (FMN hydroxy acid dehydrogenase domain-containing protein); CDV36_008469 (FAD-binding PCMH-type domain-containing protein); CDV36_008330 (FAD-binding PCMH-type domain-containing protein); CDV36_002945 (Cytochrome b2, mitochondrial); CDV36_002755 (Uncharacterized protein)
Mixed, incl. H4 histone acetyltransferase complex, and Regulation of TP53 Activity through Acetylation: CDV36_016512 (Uncharacterized protein); CDV36_016202 (NET domain-containing protein); CDV36_015949 (GFO_IDH_MocA domain-containing protein); CDV36_015306 (RuvB-like helicase); CDV36_015289 (FAD-binding PCMH-type domain-containing protein); CDV36_014578 (Actin-related protein 6); CDV36_014467 (Protein AF-9); CDV36_014342 (SWR1-complex protein 4); CDV36_014238 (Uncharacterized protein); CDV36_014139 (Uncharacterized protein); CDV36_013647 (Uncharacterized protein); CDV36_013490 (RuvB-like helicase); CDV36_013645 (BTP domain-containing protein); CDV36_012169 (Helicase SWR1); CDV36_012536 (FAD-binding PCMH-type domain-containing protein); CDV36_011845 (SWR1-complex protein 5); CDV36_011860 (Uncharacterized protein); CDV36_010470 (Chromatin modification-related protein EAF1); CDV36_009892 (Enhancer of polycomb-like protein); CDV36_009593 (Histone acetyltransferase); CDV36_009455 (FAD-binding PCMH-type domain-containing protein); CDV36_009365 (FAD-binding PCMH-type domain-containing protein); CDV36_009199 (Chromatin modification-related protein); CDV36_009154 (Uncharacterized protein); CDV36_008618 (Histone acetyltransferase); CDV36_008612 (MRG domain-containing protein); CDV36_008582 (Uncharacterized protein); CDV36_007980 (Uncharacterized protein); CDV36_007556 (Uncharacterized protein); CDV36_006320 (Uncharacterized protein); CDV36_005890 (Uncharacterized protein); CDV36_005679 (Histone acetyltransferase); CDV36_004887 (Uncharacterized protein); CDV36_004514 (Uncharacterized protein); CDV36_003704 (C3H1-type domain-containing protein); CDV36_003591 (F-box domain-containing protein); CDV36_003394 (PWWP domain-containing protein); CDV36_000787 (WW domain-containing protein)
Mixed, incl. Oxygen oxidoreductase covalent FAD-binding site, and Glycerophospholipid catabolism: CDV36_008945 (FAD-binding PCMH-type domain-containing protein); CDV36_008058 (BBE domain-containing protein); CDV36_007223 (FAD-binding PCMH-type domain-containing protein); CDV36_004414 (FAD-binding PCMH-type domain-containing protein); CDV36_003368 (FAD-binding PCMH-type domain-containing protein)
Methylglyoxal metabolic process, and Mitochondrial phosphate ion transmembrane transport: CDV36_012230 (DJ-1_PfpI domain-containing protein); CDV36_008906 (Lactamase_B domain-containing protein); CDV36_007328 (DHHA2 domain-containing protein); CDV36_006898 (Uncharacterized protein); CDV36_006534 (Lactamase_B domain-containing protein); CDV36_005212 (Uncharacterized protein); CDV36_005057 (VOC domain-containing protein); CDV36_004139 (VOC domain-containing protein); CDV36_003855 (Lactamase_B domain-containing protein); CDV36_003416 (Mitochondrial phosphate carrier protein 3, mitochondrial); CDV36_003846 (DJ-1_PfpI domain-containing protein); CDV36_003061 (Lactamase_B domain-containing protein); CDV36_001868 (VOC domain-containing protein); CDV36_001168 (Uncharacterized protein)
Methylglyoxal metabolic process, and Mitochondrial phosphate ion transmembrane transport: CDV36_012230 (DJ-1_PfpI domain-containing protein); CDV36_008906 (Lactamase_B domain-containing protein); CDV36_005057 (VOC domain-containing protein); CDV36_004139 (VOC domain-containing protein); CDV36_003855 (Lactamase_B domain-containing protein); CDV36_003416 (Mitochondrial phosphate carrier protein 3, mitochondrial); CDV36_003846 (DJ-1_PfpI domain-containing protein); CDV36_001868 (VOC domain-containing protein)
Mixed, incl. H4 histone acetyltransferase complex, and H3 histone acetyltransferase complex: CDV36_016512 (Uncharacterized protein); CDV36_015949 (GFO_IDH_MocA domain-containing protein); CDV36_015306 (RuvB-like helicase); CDV36_015289 (FAD-binding PCMH-type domain-containing protein); CDV36_014578 (Actin-related protein 6); CDV36_014467 (Protein AF-9); CDV36_014342 (SWR1-complex protein 4); CDV36_014238 (Uncharacterized protein); CDV36_013647 (Uncharacterized protein); CDV36_013490 (RuvB-like helicase); CDV36_012169 (Helicase SWR1); CDV36_012536 (FAD-binding PCMH-type domain-containing protein); CDV36_011845 (SWR1-complex protein 5); CDV36_011860 (Uncharacterized protein); CDV36_010470 (Chromatin modification-related protein EAF1); CDV36_009892 (Enhancer of polycomb-like protein); CDV36_009593 (Histone acetyltransferase); CDV36_009455 (FAD-binding PCMH-type domain-containing protein); CDV36_009365 (FAD-binding PCMH-type domain-containing protein); CDV36_009199 (Chromatin modification-related protein); CDV36_009154 (Uncharacterized protein); CDV36_008618 (Histone acetyltransferase); CDV36_008612 (MRG domain-containing protein); CDV36_008582 (Uncharacterized protein); CDV36_007980 (Uncharacterized protein); CDV36_007556 (Uncharacterized protein); CDV36_006320 (Uncharacterized protein); CDV36_005890 (Uncharacterized protein); CDV36_005679 (Histone acetyltransferase); CDV36_004887 (Uncharacterized protein); CDV36_003591 (F-box domain-containing protein); CDV36_003394 (PWWP domain-containing protein); CDV36_000787 (WW domain-containing protein)
Terpenoid backbone biosynthesis, and Sesquiterpenoid and triterpenoid biosynthesis: CDV36_016603 (Uncharacterized protein); CDV36_016502 (Uncharacterized protein); CDV36_016499 (Uncharacterized protein); CDV36_016300 (Uncharacterized protein); CDV36_015901 (Farnesyl pyrophosphate synthase); CDV36_015302 (Terpene cyclase); CDV36_014854 (Uncharacterized protein); CDV36_014733 (Uncharacterized protein); CDV36_014732 (Mevalonate kinase); CDV36_014564 (Protein farnesyltransferase subunit beta); CDV36_013845 (Uncharacterized protein); CDV36_011957 (AB hydrolase-1 domain-containing protein); CDV36_011499 (HET domain-containing protein); CDV36_010920 (Uncharacterized protein); CDV36_009676 (Terpene cyclase); CDV36_009226 (4-hydroxybenzoate polyprenyltransferase, mitochondrial); CDV36_009200 (Alkyl transferase); CDV36_008951 (Diphosphomevalonate decarboxylase); CDV36_007263 (Isopentenyl-diphosphate Delta-isomerase); CDV36_006497 (Uncharacterized protein); CDV36_006006 (AB hydrolase-1 domain-containing protein); CDV36_005743 (Phosphomevalonate kinase); CDV36_005442 (CrtC domain-containing protein); CDV36_004462 (Amino_oxidase domain-containing protein); CDV36_004461 (Uncharacterized protein); CDV36_003777 (Uncharacterized protein); CDV36_003696 (Uncharacterized protein); CDV36_003432 (Uncharacterized protein); CDV36_002903 (FMN hydroxy acid dehydrogenase domain-containing protein); CDV36_002194 (3-hydroxy-3-methylglutaryl coenzyme A reductase); CDV36_001494 (Putative hexaprenyl pyrophosphate synthase, mitochondrial); CDV36_000381 (Kievitone hydratase)
Terpenoid backbone biosynthesis, and Sesquiterpenoid and triterpenoid biosynthesis: CDV36_016603 (Uncharacterized protein); CDV36_016502 (Uncharacterized protein); CDV36_016499 (Uncharacterized protein); CDV36_016300 (Uncharacterized protein); CDV36_015901 (Farnesyl pyrophosphate synthase); CDV36_014854 (Uncharacterized protein); CDV36_014733 (Uncharacterized protein); CDV36_014732 (Mevalonate kinase); CDV36_014564 (Protein farnesyltransferase subunit beta); CDV36_013845 (Uncharacterized protein); CDV36_010920 (Uncharacterized protein); CDV36_009226 (4-hydroxybenzoate polyprenyltransferase, mitochondrial); CDV36_009200 (Alkyl transferase); CDV36_008951 (Diphosphomevalonate decarboxylase); CDV36_007263 (Isopentenyl-diphosphate Delta-isomerase); CDV36_006497 (Uncharacterized protein); CDV36_005743 (Phosphomevalonate kinase); CDV36_005442 (CrtC domain-containing protein); CDV36_004462 (Amino_oxidase domain-containing protein); CDV36_004461 (Uncharacterized protein); CDV36_003777 (Uncharacterized protein); CDV36_003696 (Uncharacterized protein); CDV36_003432 (Uncharacterized protein); CDV36_002903 (FMN hydroxy acid dehydrogenase domain-containing protein); CDV36_002194 (3-hydroxy-3-methylglutaryl coenzyme A reductase); CDV36_001494 (Putative hexaprenyl pyrophosphate synthase, mitochondrial); CDV36_000381 (Kievitone hydratase)
Terpenoid backbone biosynthesis, and Carotenoid metabolic process: CDV36_016502 (Uncharacterized protein); CDV36_016300 (Uncharacterized protein); CDV36_015901 (Farnesyl pyrophosphate synthase); CDV36_014733 (Uncharacterized protein); CDV36_014732 (Mevalonate kinase); CDV36_014564 (Protein farnesyltransferase subunit beta); CDV36_010920 (Uncharacterized protein); CDV36_009226 (4-hydroxybenzoate polyprenyltransferase, mitochondrial); CDV36_009200 (Alkyl transferase); CDV36_008951 (Diphosphomevalonate decarboxylase); CDV36_007263 (Isopentenyl-diphosphate Delta-isomerase); CDV36_005743 (Phosphomevalonate kinase); CDV36_005442 (CrtC domain-containing protein); CDV36_004462 (Amino_oxidase domain-containing protein); CDV36_004461 (Uncharacterized protein); CDV36_003696 (Uncharacterized protein); CDV36_003432 (Uncharacterized protein); CDV36_002903 (FMN hydroxy acid dehydrogenase domain-containing protein); CDV36_002194 (3-hydroxy-3-methylglutaryl coenzyme A reductase); CDV36_001494 (Putative hexaprenyl pyrophosphate synthase, mitochondrial); CDV36_000381 (Kievitone hydratase)
Prenyltransferase activity, and UbiA prenyltransferase family: CDV36_016300 (Uncharacterized protein); CDV36_015901 (Farnesyl pyrophosphate synthase); CDV36_014733 (Uncharacterized protein); CDV36_014564 (Protein farnesyltransferase subunit beta); CDV36_010920 (Uncharacterized protein); CDV36_009226 (4-hydroxybenzoate polyprenyltransferase, mitochondrial); CDV36_009200 (Alkyl transferase); CDV36_007263 (Isopentenyl-diphosphate Delta-isomerase); CDV36_004462 (Amino_oxidase domain-containing protein); CDV36_004461 (Uncharacterized protein); CDV36_003432 (Uncharacterized protein); CDV36_001494 (Putative hexaprenyl pyrophosphate synthase, mitochondrial)
Protein farnesylation, and Dimethylallyltranstransferase activity: CDV36_016300 (Uncharacterized protein); CDV36_015901 (Farnesyl pyrophosphate synthase); CDV36_014733 (Uncharacterized protein); CDV36_014564 (Protein farnesyltransferase subunit beta); CDV36_009200 (Alkyl transferase); CDV36_003432 (Uncharacterized protein)
Carotenoid metabolic process, and UbiA prenyltransferase family: CDV36_010920 (Uncharacterized protein); CDV36_009226 (4-hydroxybenzoate polyprenyltransferase, mitochondrial); CDV36_007263 (Isopentenyl-diphosphate Delta-isomerase); CDV36_004462 (Amino_oxidase domain-containing protein); CDV36_004461 (Uncharacterized protein)
Mixed, incl. H4 histone acetyltransferase complex, and H3 histone acetyltransferase complex: CDV36_015306 (RuvB-like helicase); CDV36_015289 (FAD-binding PCMH-type domain-containing protein); CDV36_014578 (Actin-related protein 6); CDV36_014467 (Protein AF-9); CDV36_014342 (SWR1-complex protein 4); CDV36_014238 (Uncharacterized protein); CDV36_013647 (Uncharacterized protein); CDV36_013490 (RuvB-like helicase); CDV36_012169 (Helicase SWR1); CDV36_011845 (SWR1-complex protein 5); CDV36_011860 (Uncharacterized protein); CDV36_010470 (Chromatin modification-related protein EAF1); CDV36_009892 (Enhancer of polycomb-like protein); CDV36_009593 (Histone acetyltransferase); CDV36_009455 (FAD-binding PCMH-type domain-containing protein); CDV36_009365 (FAD-binding PCMH-type domain-containing protein); CDV36_009199 (Chromatin modification-related protein); CDV36_009154 (Uncharacterized protein); CDV36_008618 (Histone acetyltransferase); CDV36_008612 (MRG domain-containing protein); CDV36_008582 (Uncharacterized protein); CDV36_007980 (Uncharacterized protein); CDV36_007556 (Uncharacterized protein); CDV36_005890 (Uncharacterized protein); CDV36_005679 (Histone acetyltransferase); CDV36_003591 (F-box domain-containing protein); CDV36_003394 (PWWP domain-containing protein); CDV36_000787 (WW domain-containing protein)
Isopentenyl diphosphate biosynthetic process, mevalonate pathway, and Hydroxymethylglutaryl-CoA reductase, class I/II, conserved site: CDV36_016502 (Uncharacterized protein); CDV36_014732 (Mevalonate kinase); CDV36_008951 (Diphosphomevalonate decarboxylase); CDV36_005743 (Phosphomevalonate kinase); CDV36_002194 (3-hydroxy-3-methylglutaryl coenzyme A reductase)
Mixed, incl. H4 histone acetyltransferase complex, and DNA Damage/Telomere Stress Induced Senescence: CDV36_015306 (RuvB-like helicase); CDV36_014578 (Actin-related protein 6); CDV36_014467 (Protein AF-9); CDV36_014342 (SWR1-complex protein 4); CDV36_013647 (Uncharacterized protein); CDV36_013490 (RuvB-like helicase); CDV36_012169 (Helicase SWR1); CDV36_011845 (SWR1-complex protein 5); CDV36_011860 (Uncharacterized protein); CDV36_010470 (Chromatin modification-related protein EAF1); CDV36_009892 (Enhancer of polycomb-like protein); CDV36_009455 (FAD-binding PCMH-type domain-containing protein); CDV36_009365 (FAD-binding PCMH-type domain-containing protein); CDV36_009199 (Chromatin modification-related protein); CDV36_009154 (Uncharacterized protein); CDV36_008618 (Histone acetyltransferase); CDV36_008612 (MRG domain-containing protein); CDV36_008582 (Uncharacterized protein); CDV36_007980 (Uncharacterized protein); CDV36_005890 (Uncharacterized protein); CDV36_005679 (Histone acetyltransferase); CDV36_003591 (F-box domain-containing protein); CDV36_000787 (WW domain-containing protein)
Berberine and berberine like: CDV36_011137 (FAD-binding PCMH-type domain-containing protein); CDV36_011136 (FAD-binding PCMH-type domain-containing protein); CDV36_008515 (FAD-binding PCMH-type domain-containing protein); CDV36_007838 (FAD-binding PCMH-type domain-containing protein); CDV36_007633 (FAD-binding PCMH-type domain-containing protein); CDV36_005090 (FAD-binding PCMH-type domain-containing protein); CDV36_003488 (FAD-binding PCMH-type domain-containing protein); CDV36_002592 (FAD-binding PCMH-type domain-containing protein); CDV36_000989 (FAD-binding PCMH-type domain-containing protein); CDV36_000662 (FAD-binding PCMH-type domain-containing protein)
Berberine and berberine like , and FAD binding domain: CDV36_011137 (FAD-binding PCMH-type domain-containing protein); CDV36_011136 (FAD-binding PCMH-type domain-containing protein); CDV36_007838 (FAD-binding PCMH-type domain-containing protein); CDV36_002592 (FAD-binding PCMH-type domain-containing protein); CDV36_000989 (FAD-binding PCMH-type domain-containing protein)
H4 histone acetyltransferase complex, and DNA Damage/Telomere Stress Induced Senescence: CDV36_015306 (RuvB-like helicase); CDV36_014578 (Actin-related protein 6); CDV36_014467 (Protein AF-9); CDV36_014342 (SWR1-complex protein 4); CDV36_013647 (Uncharacterized protein); CDV36_013490 (RuvB-like helicase); CDV36_012169 (Helicase SWR1); CDV36_011845 (SWR1-complex protein 5); CDV36_011860 (Uncharacterized protein); CDV36_010470 (Chromatin modification-related protein EAF1); CDV36_009892 (Enhancer of polycomb-like protein); CDV36_009199 (Chromatin modification-related protein); CDV36_008618 (Histone acetyltransferase); CDV36_008612 (MRG domain-containing protein); CDV36_008582 (Uncharacterized protein); CDV36_007980 (Uncharacterized protein); CDV36_005890 (Uncharacterized protein); CDV36_005679 (Histone acetyltransferase)
H4 histone acetyltransferase complex, and ING family: CDV36_014467 (Protein AF-9); CDV36_014342 (SWR1-complex protein 4); CDV36_013647 (Uncharacterized protein); CDV36_010470 (Chromatin modification-related protein EAF1); CDV36_009892 (Enhancer of polycomb-like protein); CDV36_009199 (Chromatin modification-related protein); CDV36_008618 (Histone acetyltransferase); CDV36_008612 (MRG domain-containing protein); CDV36_007980 (Uncharacterized protein); CDV36_005890 (Uncharacterized protein); CDV36_005679 (Histone acetyltransferase)
Mixed, incl. Water channel activity, and Protein phosphatase: CDV36_016368 (Uncharacterized protein); CDV36_015498 (PPM-type phosphatase domain-containing protein); CDV36_015128 (Uncharacterized protein); CDV36_015067 (DAO domain-containing protein); CDV36_014773 (ULP_PROTEASE domain-containing protein); CDV36_014547 (Aldo_ket_red domain-containing protein); CDV36_013805 (Uncharacterized protein); CDV36_013778 (Uncharacterized protein); CDV36_013794 (Zn(2)-C6 fungal-type domain-containing protein); CDV36_013779 (Glycerol-3-phosphate dehydrogenase); CDV36_013664 (Uncharacterized protein); CDV36_013777 (Uncharacterized protein); CDV36_012365 (Uncharacterized protein); CDV36_012081 (Uncharacterized protein); CDV36_012045 (Uncharacterized protein); CDV36_011875 (Uncharacterized protein); CDV36_011692 (GP-PDE domain-containing protein); CDV36_011565 (DAO domain-containing protein); CDV36_010734 (Uncharacterized protein); CDV36_010396 (Protein phosphatase 2C 3); CDV36_009987 (Protein phosphatase); CDV36_009968 (Uncharacterized protein); CDV36_009693 (Protein phosphatase); CDV36_009012 (Uncharacterized protein); CDV36_008963 (Glycerol-3-phosphate dehydrogenase); CDV36_008651 (Glycerol-3-phosphate dehydrogenase [NAD(+)]); CDV36_008544 (Uncharacterized protein); CDV36_008617 (Uncharacterized protein); CDV36_008186 (Uncharacterized protein); CDV36_008271 (PPM-type phosphatase domain-containing protein); CDV36_007002 (Uncharacterized protein); CDV36_006971 (Cytochrome b5 heme-binding domain-containing protein); CDV36_006220 (Uncharacterized protein); CDV36_006582 (Csm1 domain-containing protein); CDV36_006036 (N-acetyltransferase domain-containing protein); CDV36_005574 (Uncharacterized protein); CDV36_005148 (Zn(2)-C6 fungal-type domain-containing protein); CDV36_004879 (Uncharacterized protein); CDV36_004441 (Uncharacterized protein); CDV36_004384 (FAD-binding PCMH-type domain-containing protein); CDV36_004180 (FAR1 domain-containing protein); CDV36_004123 (BTB domain-containing protein); CDV36_003487 (Uncharacterized protein); CDV36_003206 (Uncharacterized protein); CDV36_003035 (Uncharacterized protein); CDV36_002788 (Uncharacterized protein); CDV36_002815 (Uncharacterized protein); CDV36_002709 (Uncharacterized protein); CDV36_001693 (Zn(2)-C6 fungal-type domain-containing protein); CDV36_001242 (Uncharacterized protein); CDV36_000967 (Uncharacterized protein); CDV36_000654 (Zn(2)-C6 fungal-type domain-containing protein); CDV36_000464 (Uncharacterized protein); CDV36_000463 (Uncharacterized protein)
